Pathway: Base excision repair - Besnoitia besnoiti
KEGG pathway bbes03410
Organism: Besnoitia besnoiti (Eukaryotes > Protists > Alveolates > Apicomplexans)
Projected from a reference pathway through KEGG orthologs, so not all of it need apply to this organism.
Only part of this genome's gene assignments is listed here.
Class: Genetic Information Processing > Replication and repair

Base excision repair (BER) is the predominant DNA damage repair pathway for the processing of small base lesions, derived from oxidation and alkylation damages. BER is normally defined as DNA repair initiated by lesion-specific DNA glycosylases and completed by either of the two sub-pathways: short-patch BER where only one nucleotide is replaced and long-patch BER where 2-13 nucleotides are replaced. Each sub-pathway of BER relies on the formation of protein complexes that assemble at the site of the DNA lesion and facilitate repair in a coordinated fashion. This process of complex formation appears to provide an increase in specificity and efficiency to the BER pathway, thereby facilitating the maintenance of genome integrity by preventing the accumulation of highly toxic repair intermediates.

## Genes
* BESB_054240: ATPase, AAA family protein [K10754]
* BESB_036270: putative replication factor C subunit 2 [K10755]
* BESB_053840: poly(ADP-ribose) polymerase catalytic domain-containing protein [K24070; EC 2.4.2.30]
